Glycine, serine, alanine, and threonine metabolism in Altererythrobacter ishigakiensis NBRC 107699
Subsystem of EMBL GEMs Altererythrobacter ishigakiensis NBRC 107699, a genome-scale metabolic model of Altererythrobacter ishigakiensis NBRC 107699. It holds 4 reactions and 4 genes.
The model file names no subsystems; reactions are grouped by the subsystem or pathway that their identifiers have in BiGG, VMH, KEGG or MetaCyc, so a group may be only a fragment of its pathway.

1. Glycine C acetyltransferase  irreversible (GLYATi), EC 2.3.1.37
   L-2-Amino-3-oxobutanoate + CoA => Acetyl-CoA + Glycine  (cytosol)
   Genes: WP_067602962.1

2. HSDx, EC 1.1.1.3
   L-Homoserine + NAD+ <=> L-Aspartate 4-semialdehyde + H+ + NADH  (cytosol)
   Genes: WP_067602342.1

3. L-allo-Threonine Aldolase (THRA2i), EC 4.1.2.5
   L-Allo-threonine => Acetaldehyde + Glycine  (cytosol)
   Genes: WP_067599915.1 or WP_067602327.1

4. Threonine aldolase (THRAi), EC 4.1.2.5
   L-Threonine => Acetaldehyde + Glycine  (cytosol)
   Genes: WP_067599915.1 or WP_067602327.1